A KEGG organism pathway
Organism: Pectobacterium aquaticum (Prokaryotes > Bacteria > Enterobacteria > Pectobacterium)
Genes are placed on KEGG's reference pathway by orthology. The organism may not use every step.

Reactions:
L-Methionine => S-Adenosyl-L-methionine. Orthophosphate + Diphosphate + S-Adenosyl-L-methionine <=> ATP + L-Methionine + H2O (R00177, EC 2.5.1.6). Catalysed by S-adenosylmethionine synthetase: metK (DMB82_0017715).
cis-beta-D-Glucosyl-2-hydroxycinnamate => cis-2-Hydroxycinnamate. cis-beta-D-Glucosyl-2-hydroxycinnamate + H2O <=> cis-2-Hydroxycinnamate + D-Glucose (R04998, EC 3.2.1.21). Catalysed by beta-glucosidase: bglX (DMB82_0012575).
3-Dehydroshikimate => 3,5-Dehydroshikimate. 3-Dehydroshikimate + NADP+ <=> 3,5-Dehydroshikimate + NADPH + H+ (R12885, EC 1.1.1.25). Catalysed by shikimate dehydrogenase: aroE (DMB82_0018210).

Name of this pathway: Biosynthesis of various plant secondary metabolites - Pectobacterium aquaticum
KEGG pathway paqu00999
Class: Metabolism > Biosynthesis of other secondary metabolites
